L-arginine degradation via ADI pathway in Streptococcus suis

Class: Amino-acid degradation. Proteins placed by automatic annotation (unreviewed entries).

Sub-pathway: carbamoyl phosphate from L-arginine
Step 1 of 2: arginine deiminase (EC 3.5.3.6). Genes: arcA (Q8GG81)
  L-arginine + H2O = L-citrulline + NH4(+) [RHEA:19597]
